Organism: Lotus japonicus
Source: MapMan bin assignment (PLAZA 5.0)

Component (2):
Lj3g0008176 Lj3g0016271

Component prohibitin (2):
Lj3g0021576 Lj3g0024502

MapMan bin: Protein homeostasis > proteolysis > metallopeptidase activities > FtsH endopeptidase activities > FtsH mitochondrial protease complexes > FtsH3/10 matrix-AAA protease heterodimers
Identifier: 19.4.5.8.1.2
Parent bin: Protein homeostasis > proteolysis > metallopeptidase activities > FtsH endopeptidase activities > FtsH mitochondrial protease complexes
Child terms with annotated genes: Protein homeostasis > proteolysis > metallopeptidase activities > FtsH endopeptidase activities > FtsH mitochondrial protease complexes > FtsH3/10 matrix-AAA protease heterodimers > component Fts3/10 (2); Protein homeostasis > proteolysis > metallopeptidase activities > FtsH endopeptidase activities > FtsH mitochondrial protease complexes > FtsH3/10 matrix-AAA protease heterodimers > component prohibitin (2)
